EMBL GEMs Oleibacter marinus DSM 24913: Lysine biosynthesis
Organism: Oleibacter marinus DSM 24913
3 reactions and 2 genes.
The model file names no subsystems; reactions are grouped by the subsystem or pathway that their identifiers have in BiGG, VMH, KEGG or MetaCyc, so a group may be only a fragment of its pathway.

reaction | equation | compartment | EC | gene rule | PMID
THPAT: L-2,3,4,5-tetrahydrodipicolinate N2-acetyltransferase | Acetyl-CoA + H2O + 2,3,4,5-Tetrahydrodipicolinate -> CoA + N-Acetyl-L-2-amino-6-oxopimelate | cytosol | 2.3.1.89 | WP_076516044.1 | -
ADAPAT: E N-acetyl-L,L-diaminopimelate aminotransferase | L-Glutamate + N-Acetyl-L-2-amino-6-oxopimelate <-> 2-Oxoglutarate + N6-Acetyl-LL-2,6-diaminoheptanedioate | cytosol | 2.6.1.- | WP_076515164.1 | -
DAPDA: N-acetyl-L,L-diaminopimelate deacetylase | H2O + N6-Acetyl-LL-2,6-diaminoheptanedioate <-> LL-2,6-Diaminoheptanedioate + Acetate | cytosol | 3.5.1.47 | - | -

Genes: WP_076515164.1, WP_076516044.1